# Coenzyme metabolism > phylloquinone biosynthesis

Organism: Oryza sativa ssp. indica
Source: MapMan bin assignment (PLAZA 5.0)

Coenzyme metabolism > phylloquinone biosynthesis > salvage phytyl-diphosphate biosynthesis (1):
- OsR498G0101933500.01

Coenzyme metabolism > phylloquinone biosynthesis > isochorismate synthase (ICS) (1):
OsR498G0917247300.01

Coenzyme metabolism > phylloquinone biosynthesis > multifunctional phylloquinone biosynthesis protein (PHYLLO) (1):
OsR498G0204185900.01

Coenzyme metabolism > phylloquinone biosynthesis > 2-succinylbenzoate:CoA ligase (MenE) (1):
OsR498G0815116000.01

Coenzyme metabolism > phylloquinone biosynthesis > 1,4-dihydroxy-2-naphthoyl-CoA synthase (MenB/DHNS) (1):
OsR498G0101701600.01

Coenzyme metabolism > phylloquinone biosynthesis > 1,4-dihydroxy-2-naphthoyl-CoA thioesterase (MenH/DHNAT) (2):
OsR498G0306843600.01 OsR498G0509698000.01

Coenzyme metabolism > phylloquinone biosynthesis > 1,4-dihydroxy-2-naphtoate-phytyltransferase (MenA/ABC4) (1):
- OsR498G0305366400.01

Coenzyme metabolism > phylloquinone biosynthesis > 2-phytyl-1,4-naphthoquinone methyltransferase (MenG) (1):
OsR498G0408864800.01

Identifier: 7.14
Parent bin: Coenzyme metabolism
Child terms with annotated genes: Coenzyme metabolism > phylloquinone biosynthesis > salvage phytyl-diphosphate biosynthesis (1); Coenzyme metabolism > phylloquinone biosynthesis > isochorismate synthase (ICS) (1); Coenzyme metabolism > phylloquinone biosynthesis > multifunctional phylloquinone biosynthesis protein (PHYLLO) (1); Coenzyme metabolism > phylloquinone biosynthesis > 2-succinylbenzoate:CoA ligase (MenE) (1); Coenzyme metabolism > phylloquinone biosynthesis > 1,4-dihydroxy-2-naphthoyl-CoA synthase (MenB/DHNS) (1); Coenzyme metabolism > phylloquinone biosynthesis > 1,4-dihydroxy-2-naphthoyl-CoA thioesterase (MenH/DHNAT) (2); Coenzyme metabolism > phylloquinone biosynthesis > 1,4-dihydroxy-2-naphtoate-phytyltransferase (MenA/ABC4) (1); Coenzyme metabolism > phylloquinone biosynthesis > 2-phytyl-1,4-naphthoquinone methyltransferase (MenG) (1)
